Organism: Gordonia rhizosphera NBRC 16068. Proteins placed by automatic annotation (unreviewed entries).

Sub-pathway: iminoaspartate from L-aspartate (oxidase route)
Step 1 of 1: L-aspartate oxidase (EC 1.4.3.16). Genes: nadB (GORHZ_240_00010, K6VBV7)
  L-aspartate + O2 = iminosuccinate + H2O2 [RHEA:25876]

Sub-pathway: nicotinate D-ribonucleotide from nicotinate
Step 1 of 1: nicotinate phosphoribosyltransferase (EC 6.3.4.21). Genes: pncB (GORHZ_087_00190, K6VTE7)
  5-phospho-alpha-D-ribose 1-diphosphate + nicotinate + ATP + H2O = nicotinate beta-D-ribonucleotide + ADP + phosphate + diphosphate [RHEA:36163]

Sub-pathway: quinolinate from iminoaspartate
Step 1 of 1: quinolinate synthase (EC 2.5.1.72). Genes: nadA (GORHZ_158_00060, K6WZN9)
  iminosuccinate + dihydroxyacetone phosphate = quinolinate + phosphate + 2 H2O + H(+) [RHEA:25888]

Sub-pathway: nicotinate D-ribonucleotide from quinolinate
Step 1 of 1: nicotinate-nucleotide diphosphorylase (carboxylating) (EC 2.4.2.19). Genes: nadC (GORHZ_158_00070, K6VYP5)
  nicotinate beta-D-ribonucleotide + CO2 + diphosphate = quinolinate + 5-phospho-alpha-D-ribose 1-diphosphate + 2 H(+) [RHEA:12733]

Sub-pathway: deamido-NAD(+) from nicotinate D-ribonucleotide
Step 1 of 1: nicotinate-nucleotide adenylyltransferase (EC 2.7.7.18). Genes: nadD (GORHZ_107_00220, K6WEG4)
  nicotinate beta-D-ribonucleotide + ATP + H(+) = deamido-NAD(+) + diphosphate [RHEA:22860]

Sub-pathway: NAD(+) from deamido-NAD(+) (L-Gln route)
Step 1 of 1: NAD(+) synthase (glutamine-hydrolyzing) (EC 6.3.5.1). Genes: nadE (GORHZ_193_00210, K6X234)
  deamido-NAD(+) + L-glutamine + ATP + H2O = L-glutamate + AMP + diphosphate + NAD(+) + H(+) [RHEA:24384]

Pathway: NAD(+) biosynthesis (cofactor biosynthesis) in Gordonia rhizosphera NBRC 16068.
